Organism: Roseovarius azorensis. Proteins placed by automatic annotation (unreviewed entries).

Member: apolipoprotein N-acyltransferase (EC 2.3.1.269). Genes: lnt (SAMN05443999_11570, A0A1H7WI58)
  N-terminal S-1,2-diacyl-sn-glyceryl-L-cysteinyl-[lipoprotein] + a glycerophospholipid = N-acyl-S-1,2-diacyl-sn-glyceryl-L-cysteinyl-[lipoprotein] + a 2-acyl-sn-glycero-3-phospholipid + H(+) [RHEA:48228]

Pathway: lipoprotein biosynthesis (N-acyl transfer) (protein modification) in Roseovarius azorensis.
